Organism: Secale cereale
Source: MapMan bin assignment (PLAZA 5.0)

Genes assigned to this bin (15):
GWHGASIY001164, GWHGASIY001330, GWHGASIY002635, GWHGASIY002636, GWHGASIY019119, GWHGASIY020174, GWHGASIY026416, GWHGASIY026422, GWHGASIY026423, GWHGASIY026483, GWHGASIY033414, GWHGASIY033415, GWHGASIY040032, GWHGASIY042537, GWHGASIY043526

MapMan bin: Phytohormone action > ethylene > biosynthesis > 1-aminocyclopropane-1-carboxylate (ACC) oxidase
Identifier: 11.5.1.2
Parent bin: Phytohormone action > ethylene > biosynthesis
